Hydrolases: acting on ester bonds (EC 3.1) in the metabolic network rhea_HUMAN of Homo sapiens (Human) (part 2 of 2)

- palmitoyl-CoA hydrolase: 2-methylpropanoyl-CoA + H2O <=> 2-methylpropanoate + CoA + H(+) [generic compartment 1]. Genes: ACOT8. EC 3.1.2.2
- phospholipase A1: hexadecanoate + 2-(9Z,12Z-octadecadienoyl)-sn-glycero-3-phosphocholine + H(+) <=> 1-hexadecanoyl-2-(9Z,12Z-octadecadienoyl)-sn-glycero-3-phosphocholine + H2O [generic compartment 1]. Genes: PLB1 or PLAAT3. EC 3.1.1.32
- phospholipase A2: 1-hexadecanoyl-sn-glycero-3-phosphocholine + H(+) + (4Z,7Z,10Z,13Z,16Z,19Z)-docosahexaenoate <=> 1-hexadecanoyl-2-(4Z,7Z,10Z,13Z,16Z,19Z-docosahexaenoyl)-sn-glycero-3-phosphocholine + H2O [generic compartment 1]. Genes: PLA2G2A or PLA2G2D or PLA2G2E. EC 3.1.1.4
- oleoyl-[acyl-carrier-protein] hydrolase: hexadecanoate + holo-[ACP] <=> hexadecanoyl-[ACP] + H2O [generic compartment 1]. Genes: FASN. EC 3.1.2.14
- phosphatidylserine sn-1 acylhydrolase: a 1,2-diacyl-sn-glycero-3-phospho-L-serine + H2O <=> a 2-acyl-sn-glycero-3-phospho-L-serine + a fatty acid [generic compartment 1]. Genes: ABHD16B or PLA1A or DDHD1. EC 3.1.1.111
- methylated diphthine methylhydrolase: diphthine-[translation elongation factor 2] + methanol <=> diphthine methyl ester-[translation elongation factor 2] + H2O [generic compartment 1]. Genes: DPH7. EC 3.1.1.97
- phospholipid sn-1 acylhydrolase: a 1,2-diacyl-sn-glycero-3-phosphate + H2O <=> a 2-acyl-sn-glycerol 3-phosphate + a fatty acid [generic compartment 1]. Genes: DDHD1. EC 3.1.1.118
- phospholipase C: H(+) + phosphocholine + 1,2-dihexadecanoyl-sn-glycerol <=> 1,2-dihexadecanoyl-sn-glycero-3-phosphocholine + H2O [generic compartment 1]. Genes: SMPD1. EC 3.1.4.3
- [Wnt protein] O-palmitoleoyl-L-serine hydrolase: [Wnt protein]-L-serine + (9Z)-hexadecenoate <=> [Wnt protein]-O-(9Z)-hexadecenoyl-L-serine + H2O [generic compartment 1]. Genes: NOTUM. EC 3.1.1.98
- protein-serine/threonine phosphatase: L-threonyl-[protein] + phosphate <=> O-phospho-L-threonyl-[protein] + H2O [generic compartment 1]. Genes: DUSP9 or CDC14A or CDC14B or CDC14C or CDKN3 or CTDNEP1 or CPPED1 or CTDP1 or CTDSP1 or CTDSP2 or CTDSPL or BEDP or DUSP13B or DUSP10 or DUSP12 or DUSP14 or DUSP15 or DUSP16 or DUSP18 or DUSP19 or DUSP1 or DUSP21 or DUSP22 or DUSP23 or DUSP26 or DUSP28 or DUSP29 or DUSP3 or DUSP4 or DUSP5 or DUSP6 or DUSP7 or DUSP8 or DUSP2 or EPM2A or EYA1 or ILKAP or PGAM5 or PHLPP1 or PHLPP2 or PPP1CA or PPP1CB or PPP1CC or PPP2CA or PPP2CB or PPP3CA or PPP3CB or PPP3CC or PPP4C or PPEF1 or PPEF2 or PPM1A or PPM1B or PPM1D or PPM1E or PPM1F or PPM1G or PPM1H or PPM1J or PPM1L or PPM1M or PPM1N or PPP5C or PPP6C or PPTC7 or PTEN or PTPMT1 or RPAP2 or SSU72L1 or SSU72L2 or SSU72L3 or SSU72L4 or SSU72L5 or SSU72L6 or SSH1 or SSH2 or SSH3 or SSU72 or UBLCP1. EC 3.1.3.16
- protein phosphatase methylesterase-1: [phosphatase 2A protein]-C-terminal L-leucine + methanol <=> [phosphatase 2A protein]-C-terminal L-leucine methyl ester + H2O [generic compartment 1]. Genes: PPME1. EC 3.1.1.89
- lipid-phosphate phosphatase: 1-tetradecanoyl-sn-glycerol 3-phosphate + H2O <=> 1-tetradecanoyl-sn-glycerol + phosphate [generic compartment 1]. Genes: EPHX2. EC 3.1.3.76
- 2-lysophosphatidate phosphatase: 1-octadecanoylglycerol + phosphate <=> 1-octadecanoyl-sn-glycero-3-phosphate + H2O [generic compartment 1]. Genes: EPHX2. EC 3.1.3.106
- lipid-phosphate phosphatase: 1-(5Z,8Z,11Z,14Z-eicosatetraenoyl)-sn-glycero-3-phosphate + H2O <=> 1-(5Z,8Z,11Z,14Z-eicosatetraenoyl)-sn-glycerol + phosphate [generic compartment 1]. Genes: EPHX2. EC 3.1.3.76
- lipid-phosphate phosphatase: 1-hexadecanoyl-sn-glycerol + phosphate <=> 1-hexadecanoyl-sn-glycero-3-phosphate + H2O [generic compartment 1]. Genes: EPHX2. EC 3.1.3.76
- D-aminoacyl-tRNA deacylase: glycyl-tRNA(Ala) + H2O <=> tRNA(Ala) + glycine [generic compartment 1]. Genes: DTD1 or DTD2. EC 3.1.1.96
- [myosin-light-chain] phosphatase: L-threonyl-[myosin light chain] + phosphate <=> O-phospho-L-threonyl-[myosin light chain] + H2O [generic compartment 1]. Genes: PPP1CB. EC 3.1.3.53
- peptidyl-tRNA hydrolase: a tRNA + an N-acyl-L-amino acid <=> an N-acyl-L-alpha-aminoacyl-tRNA + H2O [generic compartment 1]. Genes: MRPL58 or PTRH2 or PTRH1 or PTRHD1. EC 3.1.1.29
- sialate O-acetylesterase: N-acetylneuraminate + H(+) + acetate <=> N-acetyl-9-O-acetylneuraminate + H2O [generic compartment 1]. Genes: SIAE. EC 3.1.1.53
- palmitoyl-CoA hydrolase: (9Z)-octadecenoyl-CoA + H2O <=> CoA + (9Z)-octadecenoate + H(+) [generic compartment 1]. Genes: ACOT1 or ACOT2 or ACOT4 or ACOT7 or ACOT13 or ACOT8 or THEM4 or THEM5. EC 3.1.2.2
- 5'-nucleotidase: GMP + H2O <=> guanosine + phosphate [generic compartment 1]. Genes: NT5C2 or NT5E. EC 3.1.3.5
- 5'-nucleotidase: xanthosine + phosphate <=> XMP + H2O [generic compartment 1]. Genes: NT5C2. EC 3.1.3.5
- 5'-nucleotidase: IMP + H2O <=> inosine + phosphate [generic compartment 1]. Genes: NT5C1A or NT5C2 or NT5E. EC 3.1.3.5, 3.1.3.99
- 5'-nucleotidase: uridine + phosphate <=> UMP + H2O [generic compartment 1]. Genes: NT5E. EC 3.1.3.5, 3.1.3.91
- 5'-nucleotidase: adenosine + phosphate <=> AMP + H2O [generic compartment 1]. Genes: NT5C1A or NT5C1B or NT5E or ALPL. EC 3.1.3.5, 3.1.3.1
- 6-phosphogluconolactonase: 6-phospho-D-glucono-1,5-lactone + H2O <=> 6-phospho-D-gluconate + H(+) [generic compartment 1]. Genes: PGLS or H6PD. EC 3.1.1.31
- guanosine-3',5'-bis(diphosphate) 3'-diphosphatase: GDP + diphosphate + H(+) <=> guanosine 3',5'-bis(diphosphate) + H2O [generic compartment 1]. Genes: HDDC3. EC 3.1.7.2
- palmitoyl-CoA hydrolase: eicosanoyl-CoA + H2O <=> CoA + H(+) + eicosanoate [generic compartment 1]. Genes: ACOT1 or ACOT2 or ACOT4 or BAAT or ACOT8. EC 3.1.2.2
- palmitoyl-CoA hydrolase: tetracosanoyl-CoA + H2O <=> CoA + H(+) + tetracosanoate [generic compartment 1]. Genes: BAAT or ABCD1. EC 3.1.2.2
- propanoate + CoA + H(+) <=> propanoyl-CoA + H2O [generic compartment 1]. Genes: ACAA2 or ACOT8. EC 3.1.2.2
- palmitoyl-CoA hydrolase: succinyl-CoA + H2O <=> CoA + H(+) + succinate [generic compartment 1]. Genes: ACOT4 or ACOT8. EC 3.1.2.2, 3.1.2.3
- 3',5'-cyclic-GMP phosphodiesterase: GMP + H(+) <=> 3',5'-cyclic GMP + H2O [generic compartment 1]. Genes: PDE11A or PDE1A or PDE1B or PDE1C or PDE2A or PDE3A or PDE3B or PDE5A or PDE6C or PDE9A or PDE6H or PDE6G or PDE10A or PDE6A or PDE6B. EC 3.1.4.35, 3.1.4.17
- phosphatidylinositol-3,4,5-trisphosphate 3-phosphatase: a 1,2-diacyl-sn-glycero-3-phospho-(1D-myo-inositol-3,4,5-trisphosphate) + H2O <=> a 1,2-diacyl-sn-glycero-3-phospho-(1D-myo-inositol-4,5-bisphosphate) + phosphate [generic compartment 1]. Genes: PTEN or PTPRQ or TPTE2. EC 3.1.3.67
- phosphatidylinositol-3,4,5-trisphosphate 5-phosphatase: a 1,2-diacyl-sn-glycero-3-phospho-(1D-myo-inositol-3,4-bisphosphate) + phosphate <=> a 1,2-diacyl-sn-glycero-3-phospho-(1D-myo-inositol-3,4,5-trisphosphate) + H2O [generic compartment 1]. Genes: FIG4 or INPPL1 or PTPRQ or INPP5E or INPP5K or OCRL or INPP5D. EC 3.1.3.86
- phosphatidylinositol-3,4-bisphosphate 4-phosphatase: a 1,2-diacyl-sn-glycero-3-phospho-(1D-myo-inositol-3,4-bisphosphate) + H2O <=> a 1,2-diacyl-sn-glycero-3-phospho-(1D-myo-inositol-3-phosphate) + phosphate [generic compartment 1]. Genes: INPP4A or INPP4B. EC 3.1.3.66
- phosphatidylinositol-3,5-bisphosphate 3-phosphatase: a 1,2-diacyl-sn-glycero-3-phospho-(1D-myo-inositol-3,5-bisphosphate) + H2O <=> a 1,2-diacyl-sn-glycero-3-phospho-(1D-myo-inositol-5-phosphate) + phosphate [generic compartment 1]. Genes: MTMR1 or MTMR2 or MTMR6 or MTMR8 or MTMR14 or PTPRQ or MTM1 or MTMR3 or MTMR4. EC 3.1.3.95
- phosphatidylinositol-4,5-bisphosphate 4-phosphatase: a 1,2-diacyl-sn-glycero-3-phospho-(1D-myo-inositol-4,5-bisphosphate) + H2O <=> a 1,2-diacyl-sn-glycero-3-phospho-(1D-myo-inositol-5-phosphate) + phosphate [generic compartment 1]. Genes: PIP4P1 or PIP4P2. EC 3.1.3.78
- phosphoinositide 5-phosphatase: a 1,2-diacyl-sn-glycero-3-phospho-(1D-myo-inositol 4-phosphate) + phosphate <=> a 1,2-diacyl-sn-glycero-3-phospho-(1D-myo-inositol-4,5-bisphosphate) + H2O [generic compartment 1]. Genes: FIG4 or INPP5B or INPP5E or INPP5K or OCRL or INPP5J or INPP5D or SYNJ1 or SYNJ2. EC 3.1.3.36
- palmitoyl-CoA hydrolase: hexacosanoyl-CoA + H2O <=> CoA + hexacosanoate + H(+) [generic compartment 1]. Genes: BAAT or ABCD1. EC 3.1.2.2
- acetyl-CoA hydrolase: acetyl-CoA + H2O <=> CoA + H(+) + acetate [generic compartment 1]. Genes: ACAA2 or ACOT12 or ACOT8. EC 3.1.2.1, 3.1.2.2
- 3'(2'),5'-bisphosphate nucleotidase: adenosine 3',5'-bisphosphate + H2O <=> AMP + phosphate [generic compartment 1]. Genes: BPNT1 or BPNT2. EC 3.1.3.7
- 3'(2'),5'-bisphosphate nucleotidase: adenosine 5'-phosphosulfate + phosphate <=> 3'-phosphoadenylyl sulfate + H2O [generic compartment 1]. Genes: BPNT1. EC 3.1.3.7
- carboxylesterase: ecgonine methyl ester + H(+) + benzoate <=> cocaine + H2O [generic compartment 1]. Genes: CES2. EC 3.1.1.1, 3.1.1.84
- palmitoyl-CoA hydrolase: decanoate + CoA + H(+) <=> decanoyl-CoA + H2O [generic compartment 1]. Genes: ACOT1 or ACOT2 or ACOT4 or ACOT7 or ACAA2 or ACOT13 or ACOT8 or OLAH or THEM4. EC 3.1.2.2
- palmitoyl-CoA hydrolase: dodecanoyl-CoA + H2O <=> CoA + H(+) + dodecanoate [generic compartment 1]. Genes: ACOT1 or ACOT2 or ACOT4 or BAAT or ACOT7 or ACAA2 or ACOT11 or ACOT13 or ACOT8 or MBLAC2 or OLAH or THEM4. EC 3.1.2.2
- palmitoyl-CoA hydrolase: tetradecanoyl-CoA + H2O <=> CoA + H(+) + tetradecanoate [generic compartment 1]. Genes: ACOT1 or ACOT2 or ACOT4 or BAAT or ACOT7 or ACAA2 or ACOT11 or ACOT13 or ACOT8 or MBLAC2 or OLAH or THEM4 or THEM5. EC 3.1.2.2
- palmitoyl-CoA hydrolase: hexadecanoate + CoA + H(+) <=> hexadecanoyl-CoA + H2O [generic compartment 1]. Genes: ACOT1 or ACOT2 or ACOT4 or BAAT or ACOT7 or PLA2G6 or ACAA2 or ACOT11 or ACOT13 or ACOT8 or LOC344967 or MBLAC2 or OLAH or THEM4 or THEM5. EC 3.1.2.2
- palmitoyl-CoA hydrolase: octadecanoyl-CoA + H2O <=> CoA + H(+) + octadecanoate [generic compartment 1]. Genes: ACOT1 or ACOT2 or ACOT4 or BAAT or ACOT7 or ACOT8 or MBLAC2 or THEM5. EC 3.1.2.2
- hexanoyl-CoA + H2O <=> CoA + hexanoate + H(+) [generic compartment 1]. Genes: ACAA2 or ACOT12 or ACOT13 or ACOT8. EC 3.1.2.2, 3.1.2.1
- palmitoyl-CoA hydrolase: octanoyl-CoA + H2O <=> CoA + H(+) + octanoate [generic compartment 1]. Genes: ACOT7 or ACAA2 or ACOT13 or ACOT8 or THEM4. EC 3.1.2.2
- palmitoyl-CoA hydrolase: (5Z,8Z,11Z,14Z,17Z)-eicosapentaenoyl-CoA + H2O <=> CoA + H(+) + (5Z,8Z,11Z,14Z,17Z)-eicosapentaenoate [generic compartment 1]. Genes: ABCD3. EC 3.1.2.2
- sphingomyelin phosphodiesterase: 1-hexadecanoyl-sn-glycerol + H(+) + phosphocholine <=> 1-hexadecanoyl-sn-glycero-3-phosphocholine + H2O [generic compartment 1]. Genes: ENPP6 or ENPP7 or SMPD3 or SMPD2. EC 3.1.4.12
- 1-alkyl-2-acetylglycerophosphocholine esterase: a 1-O-alkyl-2-acetyl-sn-glycero-3-phosphocholine + H2O <=> acetate + a 1-O-alkyl-sn-glycero-3-phosphocholine [generic compartment 1]. Genes: ASPG or PAFAH1B2 or PAFAH1B3 or PAFAH2 or PLA2G7 or LCAT. EC 3.1.1.47
- lipid-phosphate phosphatase: H(+) + (2E,6E,10E)-geranylgeranyl phosphate + phosphate <=> (2E,6E,10E)-geranylgeranyl diphosphate + H2O [generic compartment 1]. Genes: PLPP6. EC 3.1.3.76
- 3'(2'),5'-bisphosphate nucleotidase: AMP + phosphate <=> adenosine 2',5'-bisphosphate + H2O [generic compartment 1]. Genes: BPNT1. EC 3.1.3.7
- hydroxyacylglutathione hydrolase: (R)-S-lactoylglutathione + H2O <=> (R)-lactate + H(+) + glutathione [generic compartment 1]. Genes: HAGH. EC 3.1.2.6
- glycerophosphocholine phosphodiesterase: sn-glycerol 3-phosphate + H(+) + choline <=> sn-glycerol 3-phosphocholine + H2O [generic compartment 1]. Genes: GDPD5 or GPCPD1. EC 3.1.4.2
- phosphatidylinositol-3,4-bisphosphate 4-phosphatase: 1D-myo-inositol 3,4-bisphosphate + H2O <=> 1D-myo-inositol 3-phosphate + phosphate [generic compartment 1]. Genes: INPP4A or INPP4B. EC 3.1.3.66
- multiple inositol-polyphosphate phosphatase: 1D-myo-inositol 1,2-bisphosphate + H2O <=> 1D-myo-inositol 2-phosphate + phosphate [generic compartment 1]. Genes: MINPP1. EC 3.1.3.62
- phosphoserine phosphatase: O-phospho-D-serine + H2O <=> D-serine + phosphate [generic compartment 1]. Genes: PSPH. EC 3.1.3.3
- phosphatidate phosphatase: sphing-4-enine 1-phosphate + H2O <=> sphing-4-enine + phosphate [generic compartment 1]. Genes: SGPP1 or SGPP2 or PLPP1 or PLPP2 or PLPP3. EC 3.1.3.4
- glycerophosphoinositol inositolphosphodiesterase: 1D-myo-inositol 1-phosphate + H(+) + glycerol <=> sn-glycero-3-phospho-1D-myo-inositol + H2O [generic compartment 1]. Genes: GDPD2. EC 3.1.4.43
- lipid-phosphate phosphatase: (9S,10S)-10-hydroxy-9-(phosphooxy)octadecanoate + H2O <=> (9S,10S)-9,10-dihydroxyoctadecanoate + phosphate [generic compartment 1]. Genes: EPHX2. EC 3.1.3.76
- multiple inositol-polyphosphate phosphatase: 1D-myo-inositol hexakisphosphate + H2O <=> 1D-myo-inositol 1,2,4,5,6-pentakisphosphate + phosphate [generic compartment 1]. Genes: MINPP1. EC 3.1.3.62
- multiple inositol-polyphosphate phosphatase: 1D-myo-inositol hexakisphosphate + H2O <=> 1D-myo-inositol 1,2,3,5,6-pentakisphosphate + phosphate [generic compartment 1]. Genes: MINPP1. EC 3.1.3.62
- quorum-quenching N-acyl-homoserine lactonase: an N-acyl-L-homoserine lactone + H2O <=> an N-acyl-L-homoserine [generic compartment 1]. Genes: PON1 or PON2 or PON3. EC 3.1.1.81
- mycophenolic acid acyl-glucuronide esterase: D-glucuronate + H(+) + mycophenolate <=> mycophenolic acid O-acyl-beta-D-glucuronide + H2O [generic compartment 1]. Genes: ABHD10. EC 3.1.1.93
- (3S)-malyl-CoA thioesterase: CoA + (S)-malate + H(+) <=> (S)-malyl-CoA + H2O [generic compartment 1]. Genes: CLYBL. EC 3.1.2.30
- 5'-deoxynucleotidase: a 2'-deoxyribonucleoside 5'-phosphate + H2O <=> a 2'-deoxyribonucleoside + phosphate [generic compartment 1]. Genes: NT5C1A or NT5E or HDDC2. EC 3.1.3.89
- 3',5'-cyclic-nucleotide phosphodiesterase: a nucleoside 3',5'-cyclic phosphate + H2O <=> a nucleoside 5'-phosphate [generic compartment 1]. Genes: PDE1A or PDE1B or PDE1C or PDE2A or PDE3A or PDE3B or PDE10A. EC 3.1.4.17
- 5'-nucleotidase: a ribonucleoside + phosphate <=> a ribonucleoside 5'-phosphate + H2O [generic compartment 1]. Genes: NT5C1A or NT5C1B or NT5C3A or NT5C3B or NT5C2 or NT5E or ACP3. EC 3.1.3.5
- multiple inositol-polyphosphate phosphatase: 1D-myo-inositol 1,2,3,6-tetrakisphosphate + phosphate <=> 1D-myo-inositol 1,2,3,5,6-pentakisphosphate + H2O [generic compartment 1]. Genes: MINPP1. EC 3.1.3.62
- multiple inositol-polyphosphate phosphatase: 1D-myo-inositol 1,2,5,6-tetrakisphosphate + phosphate <=> 1D-myo-inositol 1,2,4,5,6-pentakisphosphate + H2O [generic compartment 1]. Genes: MINPP1. EC 3.1.3.62
- multiple inositol-polyphosphate phosphatase: 1D-myo-inositol 1,4,5,6-tetrakisphosphate + phosphate <=> 1D-myo-inositol 1,3,4,5,6-pentakisphosphate + H2O [generic compartment 1]. Genes: PTEN or MINPP1. EC 3.1.3.62
- multiple inositol-polyphosphate phosphatase: 1D-myo-inositol 1,4,5,6-tetrakisphosphate + H2O <=> 1D-myo-inositol 1,4,5-trisphosphate + phosphate [generic compartment 1]. Genes: MINPP1. EC 3.1.3.62
- gluconolactonase: D-gluconate + H(+) <=> D-glucono-1,5-lactone + H2O [generic compartment 1]. Genes: RGN. EC 3.1.1.17
- lysophospholipase: sn-glycero-3-phosphoethanolamine + (9Z)-octadecenoate + H(+) <=> 1-(9Z-octadecenoyl)-sn-glycero-3-phosphoethanolamine + H2O [generic compartment 1]. Genes: ABHD12 or PNPLA7 or ASPG. EC 3.1.1.5
- acylglycerol lipase: (9Z)-octadecenoate + H(+) + glycerol <=> 1-(9Z-octadecenoyl)-glycerol + H2O [generic compartment 1]. Genes: LIPE or DDHD2 or PNLIPRP2 or PLB1 or ABHD12 or ABHD6 or ABHD16A or MGLL or PNPLA6 or ABHD16B. EC 3.1.1.23
- inositol-polyphosphate 5-phosphatase: 1D-myo-inositol 1,4,5-trisphosphate + H2O <=> 1D-myo-inositol 1,4-bisphosphate + phosphate [generic compartment 1]. Genes: INPP5K or OCRL or INPP5J or INPP5A. EC 3.1.3.56, 3.1.3.36
- inositol-1,4-bisphosphate 1-phosphatase: 1D-myo-inositol 1,4-bisphosphate + H2O <=> 1D-myo-inositol 4-phosphate + phosphate [generic compartment 1]. Genes: BPNT1 or INPP1. EC 3.1.3.57, 3.1.3.7
- multiple inositol-polyphosphate phosphatase: 1D-myo-inositol 1,2,5,6-tetrakisphosphate + H2O <=> 1D-myo-inositol 1,2,6-trisphosphate + phosphate [generic compartment 1]. Genes: MINPP1. EC 3.1.3.62
- multiple inositol-polyphosphate phosphatase: 1D-myo-inositol 1,2,3,6-tetrakisphosphate + H2O <=> 1D-myo-inositol 1,2,3-trisphosphate + phosphate [generic compartment 1]. Genes: MINPP1. EC 3.1.3.62
- multiple inositol-polyphosphate phosphatase: 1D-myo-inositol 1,2-bisphosphate + phosphate <=> 1D-myo-inositol 1,2,6-trisphosphate + H2O [generic compartment 1]. Genes: MINPP1. EC 3.1.3.62
- acireductone synthase: 1,2-dihydroxy-5-(methylsulfanyl)pent-1-en-3-one + phosphate <=> 5-methylsulfanyl-2,3-dioxopentyl phosphate + H2O [generic compartment 1]. Genes: ENOPH1. EC 3.1.3.77
- palmitoyl-CoA hydrolase: CoA + chenodeoxycholate + H(+) <=> chenodeoxycholoyl-CoA + H2O [generic compartment 1]. Genes: BAAT or ACOT8. EC 3.1.2.2, 3.1.2.27
- fructose-bisphosphatase: beta-D-fructose 6-phosphate + phosphate <=> beta-D-fructose 1,6-bisphosphate + H2O [generic compartment 1]. Genes: FBP1 or FBP2. EC 3.1.3.11
- 3-hydroxyisobutyryl-CoA hydrolase: CoA + 3-hydroxy-2-methylpropanoate + H(+) <=> 3-hydroxy-2-methylpropanoyl-CoA + H2O [generic compartment 1]. Genes: HIBCH. EC 3.1.2.4
- 2',3'-cyclic-nucleotide 3'-phosphodiesterase: a nucleoside 2',3'-cyclic phosphate + H2O <=> a nucleoside 2'-phosphate [generic compartment 1]. Genes: CNP. EC 3.1.4.37
- glycerol-1-phosphatase: sn-glycerol 1-phosphate + H2O <=> glycerol + phosphate [generic compartment 1]. Genes: PGP. EC 3.1.3.21
- glycerol-1-phosphatase: sn-glycerol 3-phosphate + H2O <=> glycerol + phosphate [generic compartment 1]. Genes: PGP. EC 3.1.3.21
- inositol-phosphate phosphatase: D-galactose + phosphate <=> alpha-D-galactose 1-phosphate + H2O [generic compartment 1]. Genes: IMPA1. EC 3.1.3.25, 3.1.3.94
- phosphoserine phosphatase: O-phospho-L-serine + H2O <=> L-serine + phosphate [generic compartment 1]. Genes: PSPH. EC 3.1.3.3
- 2-lysophosphatidate phosphatase: a 1-acyl-sn-glycero-3-phosphate + H2O <=> a 1-acyl-sn-glycerol + phosphate [generic compartment 1]. Genes: PLPP1. EC 3.1.3.106
- lipid-phosphate phosphatase: 1-(9Z-octadecenoyl)-sn-glycerol + phosphate <=> 1-(9Z-octadecenoyl)-sn-glycero-3-phosphate + H2O [generic compartment 1]. Genes: ACP3 or PLPP1 or PLPP4 or PLPP5 or ACP6 or EPHX2. EC 3.1.3.76
- inositol-polyphosphate 5-phosphatase: 1D-myo-inositol 1,3,4-trisphosphate + phosphate <=> 1D-myo-inositol 1,3,4,5-tetrakisphosphate + H2O [generic compartment 1]. Genes: INPP5K or OCRL or INPP5J or INPP5D or INPP5A. EC 3.1.3.56, 3.1.3.36
- multiple inositol-polyphosphate phosphatase: 1D-myo-inositol 1,4,5-trisphosphate + phosphate <=> 1D-myo-inositol 1,3,4,5-tetrakisphosphate + H2O [generic compartment 1]. Genes: PTEN. EC 3.1.3.62
- phosphatidylinositol-3,4-bisphosphate 4-phosphatase: 1D-myo-inositol 1,3,4-trisphosphate + H2O <=> 1D-myo-inositol 1,3-bisphosphate + phosphate [generic compartment 1]. Genes: INPP4A or INPP4B. EC 3.1.3.66
- inositol-1,4-bisphosphate 1-phosphatase: 1D-myo-inositol 3,4-bisphosphate + phosphate <=> 1D-myo-inositol 1,3,4-trisphosphate + H2O [generic compartment 1]. Genes: BPNT1 or INPP1. EC 3.1.3.57, 3.1.3.7
- 5'-nucleotidase: CMP + H2O <=> cytidine + phosphate [generic compartment 1]. Genes: NT5C3A or NT5C3B or NT5E. EC 3.1.3.5, 3.1.3.91
- phosphatidate phosphatase: sphinganine 1-phosphate + H2O <=> sphinganine + phosphate [generic compartment 1]. Genes: SGPP1 or SGPP2. EC 3.1.3.4
- glycerophosphoinositol glycerophosphodiesterase: myo-inositol + sn-glycerol 3-phosphate + H(+) <=> sn-glycero-3-phospho-1D-myo-inositol + H2O [generic compartment 1]. Genes: GDE1. EC 3.1.4.44
- glucose-6-phosphatase: D-glucose 6-phosphate + H2O <=> D-glucose + phosphate [generic compartment 1]. Genes: G6PC1 or G6PC2 or G6PC3. EC 3.1.3.9
- multiple inositol-polyphosphate phosphatase: 1D-myo-inositol 1,2,3-trisphosphate + H2O <=> 1D-myo-inositol 2,3-bisphosphate + phosphate [generic compartment 1]. Genes: MINPP1. EC 3.1.3.62
- multiple inositol-polyphosphate phosphatase: 1D-myo-inositol 2-phosphate + phosphate <=> 1D-myo-inositol 2,3-bisphosphate + H2O [generic compartment 1]. Genes: MINPP1. EC 3.1.3.62
- [3-methyl-2-oxobutanoate dehydrogenase (2-methylpropanoyl-transferring)]-phosphatase: L-seryl-[3-methyl-2-oxobutanoate dehydrogenase] + phosphate <=> O-phospho-L-seryl-[3-methyl-2-oxobutanoate dehydrogenase] + H2O [generic compartment 1]. Genes: PPM1K. EC 3.1.3.52
- acetylcholinesterase: H(+) + acetate + choline <=> acetylcholine + H2O [generic compartment 1]. Genes: ACHE. EC 3.1.1.7
- 3',5'-cyclic-AMP phosphodiesterase: AMP + H(+) <=> 3',5'-cyclic AMP + H2O [generic compartment 1]. Genes: PDE11A or PDE1A or PDE1B or PDE1C or PDE2A or PDE3A or PDE3B or PDE4A or PDE4B or PDE4C or PDE4D or PDE7A or PDE7B or PDE8A or PDE8B or ENPP1 or PDE10A. EC 3.1.4.53, 3.1.4.17, 3.1.4.35
- phosphoethanolamine/phosphocholine phosphatase: phosphocholine + H2O <=> choline + phosphate [generic compartment 1]. Genes: PHOSPHO1. EC 3.1.3.75
- phosphoethanolamine + H2O <=> ethanolamine + phosphate [generic compartment 1]. Genes: ALPL or PHOSPHO1. EC 3.1.3.75, 3.1.3.1
